FAD biosynthesis in Shewanella pealeana ATCC 700345

Class: Cofactor biosynthesis. Proteins placed by automatic annotation (unreviewed entries).

Sub-pathway: FAD from FMN
Step 1 of 1: FAD synthase (EC 2.7.7.2); riboflavin kinase (EC 2.7.1.26). Genes: Spea_1082 (A8H1H2)
  FMN + ATP + H(+) = FAD + diphosphate [RHEA:17237]
  riboflavin + ATP = FMN + ADP + H(+) [RHEA:14357]
